2016519.3 (emmamglass/ProbioticsAndWomensHealth): Taurine and hypotaurine metabolism
Organism: Francisella opportunistica
5 reactions and 5 genes.
The model file names no subsystems; reactions are grouped by the subsystem or pathway that their identifiers have in BiGG, VMH, KEGG or MetaCyc, so a group may be only a fragment of its pathway.
Gene identifiers with a prefix, such as achr:C2U31_11105, appear to be sequence matches in KEGG and can belong to other species.

1. Acetate Kinase (Ec:2.7.2.1) (rxn34299_c), EC 2.7.2.15
   ATP + Acetate ⇌ Acetylphosphate + ADP  (cytosol)
   Genes: achr:C2U31_11105 or foo:CGC45_00455

2. Acetyl-Coa:Phosphate Acetyltransferase (rxn34298_c), EC 2.3.1.8
   Phosphate + Acetyl-CoA ⇌ CoA + Acetylphosphate  (cytosol)
   Genes: frm:BBG19_0094

3. 3-Sulfino-L-alanine carboxy-lyase (rxn01784_c), EC 4.1.1.15, 4.1.1.29
   H+ + 3-Sulfinoalanine → Hypotaurine + CO2  (cytosol)
   Genes: ftn:FTN_1701

4. 3-Sulfo-L-Alanine Carboxy-Lyase (Taurine-Forming) (rxn01231_c), EC 4.1.1.-, 4.1.1.15, 4.1.1.29
   H+ + L-Cysteate → CO2 + Taurine  (cytosol)
   Genes: ftn:FTN_1701

5. (5-L-Glutamyl)-Peptide:Taurine 5-Glutamyltransferase (rxn06025_c), EC 2.3.2.2
   (5-L-Glutamyl)-peptide + Taurine ⇌ 5-Glutamyl-taurine + Peptide  (cytosol)
   Genes: frm:BBG19_0671